Pimeloyl-CoA biosynthesis in Sulfurihydrogenibium yellowstonense SS-5

Class: Metabolic intermediate metabolism. Proteins placed by automatic annotation (unreviewed entries).

Sub-pathway: pimeloyl-CoA from pimelate
Step 1 of 1: 6-carboxyhexanoate--CoA ligase (EC 6.2.1.14). Genes: bioW (SULYE_1617, C4FM13)
  heptanedioate + ATP + CoA = 6-carboxyhexanoyl-CoA + AMP + diphosphate [RHEA:14781]
